Negr1
Organism: Rattus norvegicus (translated from human by orthology)
Identifier: Q9Z0J8
Protein name: Neuronal growth regulator 1

Regulation collected from pathway and interaction resources:
Negr1 (Neuronal growth regulator 1) acts on Negr1 [Baccin2019, CellChatDB, Cellinker, HINT, Lit-BM-17; PMID 32589946, 21982860, 32710982]
A0A8I6ASN4 acts on Negr1 [Cellinker, Lit-BM-17; PMID 32589946, 21982860]
Ntm acts on Negr1 [Cellinker, Lit-BM-17; PMID 32589946, 21982860]
A6K4H4 acts on Negr1 [Cellinker; PMID 32589946]
A6KGG5 acts on Negr1 [Cellinker; PMID 30651602]
Atp1b1 (Sodium/potassium-transporting ATPase subunit beta-1) acts on Negr1 [Cellinker; PMID 32958118]
Btn1a1 acts on Negr1 [Cellinker, Wojtowicz2020; PMID 32822567]
Fgfr2 acts on Negr1 [Cellinker; PMID 30059965]
Opcml acts on Negr1 [Cellinker, Wojtowicz2020; PMID 32822567]
A0A0G2JSI8 regulates transcription of Negr1 [HTRIdb; PMID 20610535]
E2f4 regulates transcription of Negr1 [HTRIdb; PMID 17531812]
Foxp3 regulates transcription of Negr1 [HTRIdb; PMID 20554955]
Binding partners, no direction known: A6JDY2 [IntAct, Lit-BM-17; PMID 27940359]